Xam_Biomass&Xanthan(completed_mar15)_model (davidoctaviobotero/Xpm_metabolic_model): Reactions with no subsystem (part 2 of 3)
Organism: Xanthomonas phaseoli pv. manihotis str. CIO151
699 reactions and 428 genes.

218. MNXR3231
   (R)-S-Lactoylglutathione <=> MNXM57 + Methylglyoxal  (cytosol)
   Genes: 1185660.4.peg.3703

219. MNXR84885
   Oxidized glutathione + Hydrogen sulfide + 2 H+ + hso3 <=> 2 MNXM57 + Thiosulfate  (cytosol)
   Genes: 1185660.4.peg.162

220. MNXR70329
   H+ + hso3 + Mercaptopyruvate <=> Pyruvate + Thiosulfate  (cytosol)
   Genes: 1185660.4.peg.1115

221. MNXR72719
   H+ + hso3 + Pyruvate <=> MNXM4995  (cytosol)
   Genes: 1185660.4.peg.3703

222. MNXR7297
   H+ + L-Lysine + NADPH + Pyruvate <=> MNXM3966 + H2O + NADP+  (cytosol)
   Genes: 1185660.4.peg.3138

223. MNXR8404
   Beta-Alanine + H+ + NADH + Pyruvate <=> MNXM3765 + H2O + NAD+  (cytosol)
   Genes: 1185660.4.peg.892

224. MNXR84576
   (S)-Methylmalonyl-CoA + Pyruvate <=> Oxaloacetate + Propanoyl-CoA  (cytosol)
   Genes: 1185660.4.peg.3128

225. MNXR7118
   MNXM1509 <=> Acetyl-CoA + Oxaloacetate  (cytosol)
   Genes: 1185660.4.peg.4543

226. MNXR7792
   MNXM4520 + CoA <=> Acetyl-CoA + Chloramphenicol  (cytosol)
   Genes: 1185660.4.peg.1988 or 1185660.4.peg.2761 or 1185660.4.peg.2762

227. MNXR71850
   CO2 + IDP C10H11N4O11P2 + Phosphoenolpyruvate <=> ITP C10H11N4O14P3 + Oxaloacetate  (cytosol)
   Genes: 1185660.4.peg.3790

228. MNXR8691
   L-Aspartate + Prephenate <=> L-Arogenate + Oxaloacetate  (cytosol)
   Genes: (1185660.4.peg.1488 or 1185660.4.peg.3251) or 1185660.4.peg.2157

229. MNXR29606
   Glycine + L-Phenylalanine <=> MNXM8669 + H2O  (cytosol)
   Genes: (1185660.4.peg.1672 or 1185660.4.peg.3572) or 1185660.4.peg.3472 or 1185660.4.peg.3347 or 1185660.4.peg.231 or 1185660.4.peg.3858 or 1185660.4.peg.231

230. MNXR5927
   Glycocholate + H2O <=> Cholate c + Glycine  (cytosol)
   Genes: 1185660.4.peg.2057 or 1185660.4.peg.1822 or 1185660.4.peg.3651

231. MNXR5856
   H2O + Taurocholic acid C26H45NO7S <=> Cholate c + Taurine C2H7NO3S  (cytosol)
   Genes: 1185660.4.peg.2057 or 1185660.4.peg.1822 or 1185660.4.peg.3651

232. MNXR5910
   Cholate c + CoA + H+ <=> Choloyl-CoA(4-) + H2O  (cytosol)
   Genes: 1185660.4.peg.1539

233. MNXR47135
   L-Arginine + Taurine C2H7NO3S <=> MNXM3363 + Ornithine  (cytosol)
   Genes: 1185660.4.peg.933

234. MNXR40035
   D-Ornithine <=> Ornithine  (cytosol)
   Genes: 1185660.4.peg.1548

235. MNXR40622
   4 Guanidinobutanoate C5H11N3O2 + Ornithine <=> 4-Aminobutanoate + L-Arginine  (cytosol)
   Genes: 1185660.4.peg.933

236. MNXR6493
   D-Arginine <=> L-Arginine  (cytosol)
   Genes: 1185660.4.peg.1548

237. MNXR79735
   MNXM1937 + H+ + Phosphate <=> L-Arginine + Glyceraldehyde 3-phosphate  (cytosol)
   Genes: 1185660.4.peg.2692

238. MNXR6631
   MNXM1183 + Taurine C2H7NO3S <=> H2O + Taurochenodeoxycholate  (cytosol)
   Genes: 1185660.4.peg.3651 or 1185660.4.peg.2057 or 1185660.4.peg.1822

239. MNXR85234
   MNXM57907 + Taurine C2H7NO3S <=> MNXM9132 + H2O  (cytosol)
   Genes: 1185660.4.peg.3651 or 1185660.4.peg.2057 or 1185660.4.peg.1822

240. MNXR63971
   L-Asparagine + Glycine <=> MNXM55268 + H2O  (cytosol)
   Genes: (1185660.4.peg.3572 or 1185660.4.peg.1672) or 1185660.4.peg.3472 or 1185660.4.peg.3347 or 1185660.4.peg.231 or 1185660.4.peg.3858 or 1185660.4.peg.231

241. MNXR63972
   L-Glutamine + Glycine <=> MNXM55276 + H2O  (cytosol)
   Genes: (1185660.4.peg.3572 or 1185660.4.peg.1672) or 1185660.4.peg.3472 or 1185660.4.peg.3347 or 1185660.4.peg.231 or 1185660.4.peg.3858 or 1185660.4.peg.231

242. MNXR63975
   L-Aspartate + Glycine <=> MNXM55269 + H2O  (cytosol)
   Genes: (1185660.4.peg.1672 or 1185660.4.peg.3572) or 1185660.4.peg.3472 or 1185660.4.peg.3347 or 1185660.4.peg.231 or 1185660.4.peg.3858 or 1185660.4.peg.231

243. MNXR85233
   MNXM57907 + Glycine <=> MNXM8677 + H2O  (cytosol)
   Genes: 1185660.4.peg.3651 or 1185660.4.peg.2057 or 1185660.4.peg.1822

244. MNXR94492
   MNXM126241 + H2O <=> Glycine + L-Leucine  (cytosol)
   Genes: (1185660.4.peg.3572 or 1185660.4.peg.1672) or 1185660.4.peg.3472 or 1185660.4.peg.3347 or 1185660.4.peg.231 or 1185660.4.peg.3858 or 1185660.4.peg.231

245. MNXR6539
   Benzyl alcohol + CO2 + L-Leucine <=> MNXM4724 + H2O + H+  (cytosol)
   Genes: 1185660.4.peg.1497

246. MNXR93704
   4-Methyl-2-oxopentanoate + H+ + NADH + Ammonium <=> H2O + L-Leucine + NAD+  (cytosol)
   Genes: 1185660.4.peg.1583

247. Acyl-CoA dehydrogenase (decanoyl-CoA) (ACOAD4), EC 1.3.99.3
   Trans-Dec-2-enoyl-CoA + H+ + NADH => Decanoyl-CoA (n-C10:0CoA) + NAD+  (cytosol)
   Genes: 1185660.4.peg.2776

248. Acyl-CoA dehydrogenase (dodecanoyl-CoA) (ACOAD5)
   Trans-Dodec-2-enoyl-CoA + H+ + NADH => Dodecanoyl-CoA (n-C12:0CoA) + NAD+  (cytosol)
   Genes: 1185660.4.peg.2776

249. AGGPR
   N-Acetyl-L-glutamyl 5-phosphate + H+ + NADPH => N-Acetyl-L-glutamate 5-semialdehyde + NADP+ + Phosphate  (cytosol)
   Genes: 1185660.4.peg.2002

250. R311-RXN (AMID5), EC 3.5.1.4
   Acrylamide + H2O => Acrylic acid + Ammonium  (cytosol)
   Genes: 1185660.4.peg.2410 or 1185660.4.peg.1978

251. DMPH
   DGMP C10H12N5O7P + H2O => Deoxyguanosine + Phosphate  (cytosol)
   Genes: 1185660.4.peg.1452

252. 2-Dehydro-3-deoxy-D-gluconate exchange (EX_2ddglcn_e)
   2-Dehydro-3-deoxy-D-gluconate =>  (extracellular space)
   Genes: unknown gene

253. EX 4hbz LPAREN e RPAREN (EX_4hbz_e)
   4-Hydroxybenzoate <=>  (extracellular space)
   Genes: unknown gene

254. Acetate exchange (EX_ac_e)
   Acetate =>  (extracellular space)
   Genes: unknown gene

255. Acetaldehyde exchange (EX_acald_e)
   Acetaldehyde =>  (extracellular space)
   Genes: unknown gene

256. N-Acetyl-D-glucosamine exchange (EX_acgam_e)
   N-Acetyl-D-glucosamine =>  (extracellular space)
   Genes: unknown gene

257. Adenosine exchange (EX_adn_e)
   Adenosine =>  (extracellular space)
   Genes: unknown gene

258. 2-Oxoglutarate exchange (EX_akg_e)
   2-Oxoglutarate =>  (extracellular space)
   Genes: unknown gene

259. D-Alanine exchange (EX_ala__D_e)
   D-Alanine =>  (extracellular space)
   Genes: unknown gene

260. L-Arabinose exchange (EX_arab__L_e)
   L-Arabinose =>  (extracellular space)
   Genes: unknown gene Closed in the default model.

261. Arbutin exchange (EX_arbt_e)
   Arbutin C12H16O7 =>  (extracellular space)
   Genes: unknown gene

262. L-Arginine exchange (EX_arg__L_e)
   L-Arginine <=>  (extracellular space)
   Genes: unknown gene

263. EX_ASPt5n_e
   L-Aspartate =>  (extracellular space)
   Genes: unknown gene

264. Calcium exchange (EX_ca2_e), EC 3.6.3.8
   Calcium <=>  (extracellular space)
   Genes: unknown gene

265. Cob(I)alamin exchange (EX_cbl1_e)
   Cob(I)alamin =>  (extracellular space)
   Genes: unknown gene

266. Cadmium exchange (EX_cd2_e)
   Cadmium =>  (extracellular space)
   Genes: unknown gene

267. Choline exchange (EX_chol_e)
   Choline C5H14NO =>  (extracellular space)
   Genes: unknown gene

268. Citrate exchange (EX_cit_e)
   Citrate =>  (extracellular space)
   Genes: unknown gene

269. Chloride exchange (EX_cl_e)
   Chloride <=>  (extracellular space)
   Genes: unknown gene

270. CO2 exchange (EX_co2_e)
   CO2 =>  (extracellular space)
   Genes: unknown gene

271. Co2+ exchange (EX_cobalt2_e)
   Co2+ <=>  (extracellular space)
   Genes: unknown gene

272. Cu2+ exchange (EX_cu2_e)
   Copper <=>  (extracellular space)
   Genes: unknown gene

273. Cytidine exchange (EX_cytd_e)
   Cytidine =>  (extracellular space)
   Genes: unknown gene

274. Deoxyadenosine exchange (EX_dad_2_e)
   Deoxyadenosine =>  (extracellular space)
   Genes: unknown gene

275. Deoxycytidine exchange (EX_dcyt_e)
   Deoxycytidine =>  (extracellular space)
   Genes: unknown gene

276. Deoxyguanosine exchange (EX_dgsn_e)
   Deoxyguanosine =>  (extracellular space)
   Genes: unknown gene

277. Deoxyinosine exchange (EX_din_e)
   Deoxyinosine =>  (extracellular space)
   Genes: unknown gene

278. EX_DNA_e
   => DNA  (cytosol)
   Genes: 1185660.4.peg.2424 and 1185660.4.peg.1489 and unknown gene and 1185660.4.peg.1148 and (1185660.4.peg.4396 or 1185660.4.peg.3601) and 1185660.4.peg.2423 and 1185660.4.peg.1485 and (1185660.4.peg.580 or 1185660.4.peg.4515 or 1185660.4.peg.1475 or 1185660.4.peg.1684 or 1185660.4.peg.3669 or 1185660.4.peg.811) and unknown gene and 1185660.4.peg.1754 and unknown gene and (1185660.4.peg.1299 or 1185660.4.peg.1300) and unknown gene and 1185660.4.peg.88 and (1185660.4.peg.87 or 1185660.4.peg.3168) and 1185660.4.peg.3616 and 1185660.4.peg.2559 and 1185660.4.peg.3977 and 1185660.4.peg.1493 and 1185660.4.peg.90 and (1185660.4.peg.4372 or 1185660.4.peg.3116) and 1185660.4.peg.1127 and (1185660.4.peg.1226 or 1185660.4.peg.1648)

279. Deoxyuridine exchange (EX_duri_e)
   Deoxyuridine =>  (extracellular space)
   Genes: unknown gene

280. Ethanolamine exchange (EX_etha_e)
   Ethanolamine =>  (extracellular space)
   Genes: unknown gene

281. Ethanol exchange (EX_etoh_e)
   Ethanol =>  (extracellular space)
   Genes: unknown gene

282. Fe2+ exchange (EX_fe2_e)
   Fe2+ <=>  (extracellular space)
   Genes: unknown gene

283. Fe3+ exchange (EX_fe3_e)
   Iron (Fe3+) <=>  (extracellular space)
   Genes: unknown gene

284. Formate exchange (EX_for_e)
   Formate =>  (extracellular space)
   Genes: unknown gene

285. D-Fructose exchange (EX_fru_e)
   D-Fructose =>  (extracellular space)
   Genes: unknown gene Closed in the default model.

286. Fumarate exchange (EX_fum_e)
   Fumarate =>  (extracellular space)
   Genes: unknown gene

287. Galactitol exchange (EX_galt_e)
   Galactitol =>  (extracellular space)
   Genes: unknown gene

288. D-Galacturonate exchange (EX_galur_e)
   D-Galacturonate =>  (extracellular space)
   Genes: unknown gene

289. D-Glucosamine exchange (EX_gam_e)
   D-Glucosamine =>  (extracellular space)
   Genes: unknown gene

290. D-Glucose exchange (EX_glc__D_e)
   => D-Glucose  (extracellular space)
   Genes: unknown gene

291. D-Glucuronate exchange (EX_glcur_e)
   D-Glucuronate =>  (extracellular space)
   Genes: unknown gene

292. L-Glutamine exchange (EX_gln__L_e)
   L-Glutamine =>  (extracellular space)
   Genes: unknown gene

293. L-Glutamate exchange (EX_glu__L_e)
   L-Glutamate =>  (extracellular space)
   Genes: unknown gene

294. Glycine exchange (EX_gly_e)
   Glycine =>  (extracellular space)
   Genes: unknown gene

295. Glycine betaine exchange (EX_glyb_e)
   Glycine betaine =>  (extracellular space)
   Genes: unknown gene

296. Glycerol exchange (EX_glyc_e)
   Glycerol =>  (extracellular space)
   Genes: unknown gene

297. H+ exchange (EX_h_e)
   H+ <=>  (extracellular space)
   Genes: unknown gene

298. H2O exchange (EX_h2o_e)
   H2O <=>  (extracellular space)
   Genes: unknown gene

299. Hexadecanoate (n-C16:0) exchange (EX_hdca_e)
   Hexadecanoate (n-C16:0) =>  (extracellular space)
   Genes: unknown gene

300. Hypoxanthine exchange (EX_hxan_e)
   Hypoxanthine =>  (extracellular space)
   Genes: unknown gene

301. Inosine exchange (EX_ins_e)
   Inosine =>  (extracellular space)
   Genes: unknown gene

302. K+ exchange (EX_k_e)
   Potassium <=>  (extracellular space)
   Genes: unknown gene

303. L-Lysine exchange (EX_lys__L_e)
   L-Lysine <=>  (extracellular space)
   Genes: unknown gene

304. L-Malate exchange (EX_mal__L_e)
   L-Malate =>  (extracellular space)
   Genes: unknown gene Closed in the default model.

305. Maltose exchange (EX_malt_e)
   Maltose C12H22O11 =>  (extracellular space)
   Genes: unknown gene Closed in the default model.

306. D-Mannose exchange (EX_man_e)
   D-Mannose =>  (extracellular space)
   Genes: unknown gene Closed in the default model.

307. D-Methionine exchange (EX_met__D_e)
   D-Methionine =>  (extracellular space)
   Genes: unknown gene

308. L-Methionine exchange (EX_met__L_e)
   L-Methionine =>  (extracellular space)
   Genes: unknown gene

309. L methionine R oxide exchange (EX_metox__R_e)
   L methionine R oxide C5H11NO3S =>  (extracellular space)
   Genes: unknown gene

310. L-Methionine S-oxide exchange (EX_metsox_S__L_e)
   L-Methionine Sulfoxide =>  (extracellular space)
   Genes: unknown gene

311. Mg exchange (EX_mg2_e)
   Magnesium <=>  (extracellular space)
   Genes: unknown gene

312. Mn2+ exchange (EX_mn2_e)
   Manganese <=>  (extracellular space)
   Genes: unknown gene

313. Exchange of Menaquinone 7 (EX_mqn7_e)
   Menaquinone 7 C46H64O2 <=>  (extracellular space)
   Genes: unknown gene

314. Sodium exchange (EX_na1_e)
   Sodium =>  (extracellular space)
   Genes: unknown gene

315. Ammonia exchange (EX_nh4_e)
   Ammonium =>  (extracellular space)
   Genes: unknown gene

316. NMN exchange (EX_nmn_e)
   NMN C11H14N2O8P <=>  (extracellular space)
   Genes: unknown gene

317. Nitrite exchange (EX_no2_e)
   Nitrite =>  (extracellular space)
   Genes: unknown gene

318. Nitrate exchange (EX_no3_e)
   Nitrate =>  (extracellular space)
   Genes: unknown gene

319. O2 exchange (EX_o2_e)
   O2 <=>  (extracellular space)
   Genes: unknown gene

320. Octadecanoate (n-C18:0) exchange (EX_ocdca_e)
   Octadecanoate (n-C18:0) <=>  (extracellular space)
   Genes: unknown gene

321. Ornithine exchange (EX_orn_e)
   Ornithine =>  (extracellular space)
   Genes: unknown gene

322. Phosphate exchange (EX_pi_e)
   Phosphate <=>  (extracellular space)
   Genes: unknown gene

323. Diphosphate exchange (EX_ppi_e)
   Diphosphate =>  (extracellular space)
   Genes: unknown gene

324. L-Proline exchange (EX_pro__L_e)
   L-Proline =>  (extracellular space)
   Genes: unknown gene

325. EX_protein_e
   => protein  (cytosol)
   Genes: 1185660.4.peg.3070 and 1185660.4.peg.1664 and 1185660.4.peg.3594 and 1185660.4.peg.1480 and 1185660.4.peg.2973 and unknown gene and 1185660.4.peg.1139 and 1185660.4.peg.2979 and 1185660.4.peg.3792 and 1185660.4.peg.993 and 1185660.4.peg.1006 and 1185660.4.peg.1625 and 1185660.4.peg.2513 and 1185660.4.peg.1014 and 1185660.4.peg.2510 and 1185660.4.peg.1017 and 1185660.4.peg.3217 and 1185660.4.peg.1021 and 1185660.4.peg.460 and 1185660.4.peg.2976 and 1185660.4.peg.2514 and 1185660.4.peg.2516 and 1185660.4.peg.1008 and 1185660.4.peg.2406 and 1185660.4.peg.461 and 1185660.4.peg.1015 and 1185660.4.peg.1001 and 1185660.4.peg.3475 and 1185660.4.peg.1003 and 1185660.4.peg.4046 and 1185660.4.peg.1010 and 1185660.4.peg.1023 and 1185660.4.peg.1870 and 1185660.4.peg.1016 and 1185660.4.peg.1917 and 1185660.4.peg.1018 and 1185660.4.peg.3665 and 1185660.4.peg.1002 and 1185660.4.peg.987 and 1185660.4.peg.2887 and 1185660.4.peg.1011 and 1185660.4.peg.1022 and unknown gene and 1185660.4.peg.2561 and 1185660.4.peg.1000 and 1185660.4.peg.1009 and 1185660.4.peg.4539 and 1185660.4.peg.1012 and 1185660.4.peg.988 and 1185660.4.peg.989 and 1185660.4.peg.4542 and 1185660.4.peg.3772 and 1185660.4.peg.999 and 1185660.4.peg.1019 and unknown gene and 1185660.4.peg.2010 and unknown gene and 1185660.4.peg.2978 and 1185660.4.peg.3987 and 1185660.4.peg.4047 and 1185660.4.peg.1013 and 1185660.4.peg.1007 and 1185660.4.peg.85 and 1185660.4.peg.1484 and 1185660.4.peg.1483 and 1185660.4.peg.1005 and 1185660.4.peg.1004 and 1185660.4.peg.2511 and 1185660.4.peg.1482 and 1185660.4.peg.2668 and 1185660.4.peg.2592 and 1185660.4.peg.1515 and 1185660.4.peg.3988 and 1185660.4.peg.992 and 1185660.4.peg.3879 and (1185660.4.peg.1786 or 1185660.4.peg.1976) and 1185660.4.peg.1025

326. Putrescine exchange (EX_ptrc_e)
   Putrescine =>  (extracellular space)
   Genes: unknown gene

327. Pyruvate exchange (EX_pyr_e)
   Pyruvate =>  (extracellular space)
   Genes: unknown gene

328. EX_q8_e
   Ubiquinone-8 =>  (extracellular space)
   Genes: unknown gene

329. EX_q8h2_e
   Ubiquinol-8 <=>  (extracellular space)
   Genes: unknown gene

330. EX_rna_c0
   => RNA c  (cytosol)
   Genes: unknown gene and 1185660.4.peg.3581 and 1185660.4.peg.1556 and 1185660.4.peg.4540 and unknown gene and 1185660.4.peg.84 and 1185660.4.peg.991 and unknown gene and 1185660.4.peg.749 and 1185660.4.peg.2596 and unknown gene and 1185660.4.peg.990 and 1185660.4.peg.1024

331. Salicin exchange (EX_salcn_e)
   Salicin C13H18O7 =>  (extracellular space)
   Genes: unknown gene

332. D-Sorbitol exchange (EX_sbt__D_e)
   D-Sorbitol =>  (extracellular space)
   Genes: unknown gene

333. D-Serine exchange (EX_ser__D_e)
   D-Serine =>  (extracellular space)
   Genes: unknown gene

334. L-Serine exchange (EX_ser__L_e)
   L-Serine =>  (extracellular space)
   Genes: unknown gene

335. Sulfate exchange (EX_so4_e)
   Sulfate <=>  (extracellular space)
   Genes: unknown gene

336. Spermidine exchange (EX_spmd_e)
   Spermidine <=>  (extracellular space)
   Genes: unknown gene

337. Succinate exchange (EX_succ_e)
   Succinate =>  (extracellular space)
   Genes: unknown gene

338. Sucrose exchange (EX_sucr_e)
   Sucrose C12H22O11 =>  (extracellular space)
   Genes: unknown gene Closed in the default model.

339. Taurine exchange (EX_taur_e)
   Taurine C2H7NO3S =>  (extracellular space)
   Genes: unknown gene

340. Thiamin monophosphate exchange (EX_thmmp_e)
   Thiamin monophosphate <=>  (extracellular space)
   Genes: unknown gene

341. Thymidine exchange (EX_thymd_e)
   Thymidine C10H14N2O5 =>  (extracellular space)
   Genes: unknown gene

342. Trehalose exchange (EX_tre_e)
   Trehalose =>  (extracellular space)
   Genes: unknown gene

343. L-Tryptophan exchange (EX_trp__L_e)
   L-Tryptophan <=>  (extracellular space)
   Genes: unknown gene

344. Thiosulfate exchange (EX_tsul_e)
   Thiosulfate =>  (extracellular space)
   Genes: unknown gene

345. Tetradecanoate (n-C14:0) exchange (EX_ttdca_e)
   Tetradecanoate (n-C14:0) <=>  (extracellular space)
   Genes: unknown gene

346. Uridine exchange (EX_uri_e)
   Uridine =>  (extracellular space)
   Genes: unknown gene

347. D-Xylose exchange (EX_xyl__D_e)
   D-Xylose =>  (extracellular space)
   Genes: unknown gene Closed in the default model.

348. Zinc exchange (EX_zn2_e)
   Zinc <=>  (extracellular space)
   Genes: unknown gene

349. GLYCOR_nadp
   H+ + Hydroxypyruvate + NADPH => (R)-Glycerate + NADP+  (cytosol)
   Genes: 1185660.4.peg.2631 or 1185660.4.peg.2631

350. ICH
   H2O + IMP C10H11N4O8P <=> 5-Formamido-1-(5-phospho-D-ribosyl)imidazole-4-carboxamide  (cytosol)
   Genes: 1185660.4.peg.495 and 1185660.4.peg.495

351. IMDHT
   2-Isopropylmaleate + H2O <=> 3-Carboxy-3-hydroxy-4-methylpentanoate  (cytosol)
   Genes: 1185660.4.peg.3286 or (unknown gene and 1185660.4.peg.3286)

352. IMDHT_3c2hmp
   2-Isopropylmaleate + H2O <=> 3-Carboxy-2-hydroxy-4-methylpentanoate  (cytosol)
   Genes: 1185660.4.peg.3286 or (unknown gene and 1185660.4.peg.3286)

353. MGC
   Hydroxymethylglutaryl CoA C27H39N7O20P3S <=> 3-Methylglutaconyl-CoA + H2O  (cytosol)
   Genes: 1185660.4.peg.1900 or 1185660.4.peg.1900

354. MNXR10705
   Arachidonic acid + CoA + H+ <=> C20:4-CoA + H2O  (cytosol)
   Genes: 1185660.4.peg.2982

355. MNXR14387
   MNXM15786 + H2O => L-Alanine + L-Leucine  (cytosol)
   Genes: (1185660.4.peg.1672 or 1185660.4.peg.3572) or 1185660.4.peg.3472 or 1185660.4.peg.3347 or 1185660.4.peg.231 or 1185660.4.peg.3858 or 1185660.4.peg.231

356. MNXR14762
   MNXM5839 + H2O <=> MNXM381 + MNXM72  (cytosol)
   Genes: 1185660.4.peg.3164

357. MNXR93966
   MNXM265 + H+ + NADH + Ammonium <=> MNXM381 + H2O + NAD+  (cytosol)
   Genes: 1185660.4.peg.1583

358. MNXR10704
   MNXM72 + CoA + H+ <=> Acyl-CoA + H2O  (cytosol)
   Genes: 1185660.4.peg.4235

359. MNXR84580
   MNXM72 + Chsterol c + H+ <=> H2O + Cholesterol ester  (cytosol)
   Genes: 1185660.4.peg.4088 or 1185660.4.peg.916 or 1185660.4.peg.528

360. MNXR84911
   MNXM2285 + MNXM72 + H+ <=> MNXM5935 + H2O  (cytosol)
   Genes: 1185660.4.peg.4088 or 1185660.4.peg.528 or 1185660.4.peg.916

361. MNXR84910
   MNXM2285 + MNXM9525 <=> MNXM5935 + MNXM60402  (cytosol)
   Genes: 1185660.4.peg.1114

362. MNXR85058
   MNXM447 <=> MNXM60402  (cytosol)
   Genes: 1185660.4.peg.2619

363. MNXR94094
   MNXM94421 + H2O <=> MNXM72 + Ammonium  (cytosol)
   Genes: 1185660.4.peg.2005 or 1185660.4.peg.1032

364. MNXR15436
   MNXM764 + H+ + NADH <=> MNXM1698 + NAD+  (cytosol)
   Genes: 1185660.4.peg.2630

365. MNXR15609
   2-Aminoethylphosphonate + Hydrogen peroxide <=> Ethanolamine + H+ + Phosphate  (cytosol)
   Genes: 1185660.4.peg.2210

366. MNXR15641
   MNXM1873 => H2O + H+ + 2,3,4,5-Tetrahydrodipicolinate  (cytosol)
   Genes: unknown gene

367. MNXR15642
   MNXM2480 + 2 H+ + NADH <=> MNXM2566 + NAD+  (cytosol)
   Genes: 1185660.4.peg.337

368. MNXR7594
   MNXM2480 + 2 H+ + NADPH <=> MNXM2566 + NADP+  (cytosol)
   Genes: 1185660.4.peg.337

369. MNXR15797
   H+ + NADH + 3alpha,7alpha-Dihydroxy-5beta-cholestan-26-al <=> NAD+ + 3alpha,7alpha,26-Trihydroxy-5beta-cholestane  (cytosol)
   Genes: 1185660.4.peg.2389 or 1185660.4.peg.3115 or 1185660.4.peg.3035 or 1185660.4.peg.180 or 1185660.4.peg.29

370. MNXR15867
   2-Octaprenylphenol + H+ + NADPH + O2 => 2-Octaprenyl-6-hydroxyphenol + H2O + NADP+  (cytosol)
   Genes: 1185660.4.peg.1278 or 1185660.4.peg.1781 or 1185660.4.peg.224

371. MNXR1587
   Dihydropteroate + H2O <=> 4-Aminobenzoate + 6-hydroxymethyl dihydropterin  (cytosol)
   Genes: 1185660.4.peg.1775

372. MNXR15972
   MNXM5312 + H+ + NADH <=> MNXM6087 + NAD+  (cytosol)
   Genes: 1185660.4.peg.180 or 1185660.4.peg.29 or 1185660.4.peg.2389 or 1185660.4.peg.3035 or 1185660.4.peg.3115

373. MNXR15973
   MNXM6216 + H+ + NADH <=> MNXM5676 + NAD+  (cytosol)
   Genes: 1185660.4.peg.29 or 1185660.4.peg.180 or 1185660.4.peg.3035 or 1185660.4.peg.3115 or 1185660.4.peg.2389

374. MNXR16018
   MNXM1854 + H+ + NADH <=> MNXM590 + Formaldehyde + NAD+  (cytosol)
   Genes: 1185660.4.peg.2630

375. MNXR8571
   2 Chloride + Formaldehyde + 2 H+ <=> MNXM3262 + H2O  (cytosol)
   Genes: 1185660.4.peg.178 or 1185660.4.peg.245 or 1185660.4.peg.247

376. MNXR16204
   MNXM5635 + H+ + NADH <=> (Hydroxymethylphenyl)succinyl-CoA + NAD+  (cytosol)
   Genes: 1185660.4.peg.1548 or 1185660.4.peg.2234

377. MNXR16236
   MNXM1129 + 2 H+ + NADH + O2 => MNXM842 + CO2 + H2O + NAD+  (cytosol)
   Genes: 1185660.4.peg.2440 or 1185660.4.peg.1705

378. MNXR16239
   MNXM1129 + 2 H+ + NADH <=> MNXM6614 + H2O + NAD+  (cytosol)
   Genes: 1185660.4.peg.2630

379. MNXR16995
   MNXM6044 + 2 H+ + NADH <=> MNXM6043 + H2O + NAD+  (cytosol)
   Genes: 1185660.4.peg.2630

380. MNXR16994
   MNXM6043 + H+ + NADH <=> MNXM6494 + NAD+  (cytosol)
   Genes: 1185660.4.peg.29 or 1185660.4.peg.180 or 1185660.4.peg.3115 or 1185660.4.peg.3035 or 1185660.4.peg.2389

381. MNXR17004
   MNXM4298 + 2 H+ + NADH <=> MNXM4972 + H2O + NAD+  (cytosol)
   Genes: 1185660.4.peg.2630

382. MNXR12173
   MNXM4972 + H+ + NADH <=> MNXM4910 + NAD+  (cytosol)
   Genes: 1185660.4.peg.3115 or 1185660.4.peg.3035 or 1185660.4.peg.2389 or 1185660.4.peg.29 or 1185660.4.peg.180

383. MNXR17026
   MNXM2498 <=> MNXM2798  (cytosol)
   Genes: 1185660.4.peg.3096

384. MNXR17153
   MNXM5666 + H+ + NADH <=> MNXM3152 + H2O + NAD+  (cytosol)
   Genes: 1185660.4.peg.180 or 1185660.4.peg.29 or 1185660.4.peg.2389 or 1185660.4.peg.3035 or 1185660.4.peg.3115

385. MNXR17296
   MNXM1120 + 2 H+ + NADH <=> MNXM2283 + H2O + NAD+  (cytosol)
   Genes: 1185660.4.peg.974

386. MNXR17297
   MNXM1120 + 2 H+ + NADPH <=> MNXM2283 + H2O + NADP+  (cytosol)
   Genes: 1185660.4.peg.974

387. MNXR17649
   MNXM5874 + H+ + NADH <=> MNXM5873 + NAD+  (cytosol)
   Genes: 1185660.4.peg.2234 or 1185660.4.peg.1548

388. MNXR17653
   MNXM5870 + H+ + NADH <=> MNXM5869 + NAD+  (cytosol)
   Genes: 1185660.4.peg.2234 or 1185660.4.peg.1548

389. MNXR17657
   MNXM5866 + H+ + NADH <=> MNXM5865 + NAD+  (cytosol)
   Genes: 1185660.4.peg.2234 or 1185660.4.peg.1548

390. MNXR17827
   MNXM4528 + 2 H+ + NADH <=> MNXM5387 + H2O + NAD+  (cytosol)
   Genes: 1185660.4.peg.2630

391. MNXR17833
   MNXM5558 + H+ + NADH <=> MNXM5522 + NAD+  (cytosol)
   Genes: 1185660.4.peg.1548 or 1185660.4.peg.2234

392. MNXR17835
   MNXM4528 + 2 H+ + NADH <=> MNXM6560 + H2O + NAD+  (cytosol)
   Genes: 1185660.4.peg.2630

393. MNXR17903
   Arachidic acid + CoA + H+ <=> MNXM1429 + H2O  (cytosol)
   Genes: 1185660.4.peg.2982

394. MNXR17904
   CoA + H+ + Octadecadienoate n C182 C18H31O2 <=> H2O + Linoleic coenzyme A  (cytosol)
   Genes: 1185660.4.peg.2982

395. MNXR17916
   MNXM11473 + CoA + H+ <=> MNXM6496 + H2O  (cytosol)
   Genes: 1185660.4.peg.769

396. MNXR17974
   MNXM10616 + NAD+ <=> MNXM2968 + H+ + NADH  (cytosol)
   Genes: 1185660.4.peg.3115 or 1185660.4.peg.3035 or 1185660.4.peg.2389 or 1185660.4.peg.29 or 1185660.4.peg.180

397. MNXR17999
   MNXM3835 + H+ + NADH <=> MNXM6074 + NAD+  (cytosol)
   Genes: 1185660.4.peg.2389 or 1185660.4.peg.3035 or 1185660.4.peg.3115 or 1185660.4.peg.180 or 1185660.4.peg.29

398. MNXR18003
   MNXM6125 + H+ + NADH <=> MNXM6882 + NAD+  (cytosol)
   Genes: 1185660.4.peg.29 or 1185660.4.peg.180 or 1185660.4.peg.3035 or 1185660.4.peg.3115 or 1185660.4.peg.2389

399. MNXR18214
   Betaine aldehyde + H+ + NADPH <=> Choline C5H14NO + NADP+  (cytosol)
   Genes: 1185660.4.peg.180 or 1185660.4.peg.29 or 1185660.4.peg.2389 or 1185660.4.peg.3115 or 1185660.4.peg.3035

400. MNXR1991
   CoA + H+ + Octadecenoate (n-C18:1) <=> H2O + (9Z)-octadecenoyl-coa  (cytosol)
   Genes: 1185660.4.peg.2982

401. MNXR20056
   MNXM21243 + AMP C10H12N5O7P + Diphosphate <=> MNXM16121 + ATP C10H12N5O13P3 + Biotin  (cytosol)
   Genes: 1185660.4.peg.3842

402. MNXR93703
   MNXM4489 + H2O <=> Biotin + Ammonium  (cytosol)
   Genes: 1185660.4.peg.2005

403. MNXR2062
   MNXM1051 + NAD+ <=> S-Formylglutathione + H+ + NADH  (cytosol)
   Genes: 1185660.4.peg.677 or 1185660.4.peg.676 or 1185660.4.peg.767

404. MNXR8605
   MNXM1051 + NADP+ <=> S-Formylglutathione + H+ + NADPH  (cytosol)
   Genes: 1185660.4.peg.676 or 1185660.4.peg.677 or 1185660.4.peg.767

405. MNXR22677
   MNXM2404 + H+ + NADPH => MNXM2405 + NADP+ + Phosphate  (cytosol)
   Genes: 1185660.4.peg.2630

406. MNXR2293
   fdxr_2_2 + H+ + NADP+ <=> MNXM178 + NADPH  (cytosol)
   Genes: 1185660.4.peg.1321

407. MNXR27601
   ATP C10H12N5O13P3 + CoA + Fatty acid (Iso-C14:0) + H+ => MNXM5743 + AMP C10H12N5O7P + Diphosphate  (cytosol)
   Genes: 1185660.4.peg.1922 or 1185660.4.peg.3392

408. MNXR53364
   MNXM6637 + CoA + 3 H+ <=> ACP + MNXM5743  (cytosol)
   Genes: 1185660.4.peg.1142

409. MNXR53357
   MNXM9860 + CoA + H+ <=> 2-Methylbutanoyl-CoA + ACP  (cytosol)
   Genes: 1185660.4.peg.1142

410. MNXR79601
   2 2-Methylbutanoyl-CoA + O2 => 2 Trans-2-Methylbut-2-enoyl-CoA + 2 H2O  (cytosol)
   Genes: 1185660.4.peg.2776 or 1185660.4.peg.1419

411. MNXR53358
   MNXM11926 + CoA + 2 H+ <=> ACP + Isovaleryl-CoA  (cytosol)
   Genes: 1185660.4.peg.1142

412. MNXR53359
   MNXM11912 + CoA + 2 H+ <=> ACP + Isobutyryl-CoA  (cytosol)
   Genes: 1185660.4.peg.1142

413. MNXR53360
   MNXM6636 + CoA + 3 H+ <=> ACP + MNXM5745  (cytosol)
   Genes: 1185660.4.peg.1142

414. MNXR53361
   MNXM8022 + CoA + 3 H+ <=> ACP + MNXM5742  (cytosol)
   Genes: 1185660.4.peg.1142

415. MNXR53362
   MNXM6644 + CoA + 3 H+ <=> ACP + MNXM5744  (cytosol)
   Genes: 1185660.4.peg.1142

416. MNXR53363
   MNXM8026 + CoA + 3 H+ <=> ACP + MNXM5741  (cytosol)
   Genes: 1185660.4.peg.1142

417. MNXR53365
   MNXM8023 + CoA + 3 H+ <=> ACP + MNXM5746  (cytosol)
   Genes: 1185660.4.peg.1142

418. MNXR53366
   CoA + Myristoyl-ACP (n-C14:0ACP) <=> ACP + Tetradecanoyl-CoA (n-C14:0CoA)  (cytosol)
   Genes: 1185660.4.peg.1142

419. MNXR53368
   MNXM7607 + CoA + H+ <=> ACP + Stearoyl-CoA (n-C18:0CoA)  (cytosol)
   Genes: 1185660.4.peg.1142

420. MNXR78083
   MNXM25932 + CoA + H+ <=> ACP + Palmitoyl-CoA (n-C16:0CoA)  (cytosol)
   Genes: 1185660.4.peg.1142

421. MNXR85534
   MNXM8973 + H2O + TRNA(Gln) <=> 2 ACP + MNXM3335  (cytosol)
   Genes: 1185660.4.peg.1169

422. MNXR85754
   MNXM1596 + MNXM3335 <=> MNXM2292 + H2O + TRNA(Gln)  (cytosol)
   Genes: 1185660.4.peg.1169

423. MNXR85795
   D-Mannose + TRNA(Gln) <=> MNXM7125 + H2O  (cytosol)
   Genes: 1185660.4.peg.2802

424. MNXR94017
   D-Glucose + TRNA(Gln) <=> MNXM7243 + H2O  (cytosol)
   Genes: 1185660.4.peg.2802

425. MNXR94332
   1-hexadecanoyl-sn-glycerol 3-phosphate + Palmitoyl-CoA (n-C16:0CoA) => CoA + H+ + 1,2-dihexadecanoyl-sn-glycerol 3-phosphate  (cytosol)
   Genes: 1185660.4.peg.487 or 1185660.4.peg.176 or 1185660.4.peg.502

426. MNXR27602
   ATP C10H12N5O13P3 + CoA + Fatty acid (Anteiso-C15:0) + H+ => MNXM5745 + AMP C10H12N5O7P + Diphosphate  (cytosol)
   Genes: 1185660.4.peg.1922 or 1185660.4.peg.3392

427. MNXR27603
   ATP C10H12N5O13P3 + CoA + Fatty acid (Iso-C15:0) + H+ => MNXM5744 + AMP C10H12N5O7P + Diphosphate  (cytosol)
   Genes: 1185660.4.peg.1922 or 1185660.4.peg.3392

428. MNXR27604
   ATP C10H12N5O13P3 + CoA + Fatty acid (iso-C16:0) + H+ => MNXM5746 + AMP C10H12N5O7P + Diphosphate  (cytosol)
   Genes: 1185660.4.peg.3392 or 1185660.4.peg.1922

429. MNXR27605
   ATP C10H12N5O13P3 + CoA + Fatty acid (Anteiso-C17:0) + H+ => MNXM5742 + AMP C10H12N5O7P + Diphosphate  (cytosol)
   Genes: 1185660.4.peg.1922 or 1185660.4.peg.3392

430. MNXR27606
   ATP C10H12N5O13P3 + CoA + Fatty acid (Iso-C17:0) + H+ => MNXM5741 + AMP C10H12N5O7P + Diphosphate  (cytosol)
   Genes: 1185660.4.peg.1922 or 1185660.4.peg.3392

431. MNXR27634
   MNXM10217 + NADP+ <=> MNXM10219 + H+ + NADPH  (cytosol)
   Genes: 1185660.4.peg.3578 or 1185660.4.peg.409 or 1185660.4.peg.401 or 1185660.4.peg.1143 or 1185660.4.peg.4522 or 1185660.4.peg.3753 or 1185660.4.peg.1112

432. MNXR27635
   MNXM10217 => MNXM8149 + H2O  (cytosol)
   Genes: unknown gene

433. MNXR27636
   MNXM8149 + H+ + NADPH => MNXM8147 + NADP+  (cytosol)
   Genes: 1185660.4.peg.375

434. 4-methyl-hexanoyl-ACP:malonyl-[acyl-carrier-protein] C-acyltransferase (decarboxylating) (rxn05363_c0), EC 2.3.1.0
   MNXM8147 + Malonyl-[acyl-carrier protein] => ACP + MNXM10370 + CO2  (cytosol)
   Genes: (1185660.4.peg.2283 or 1185660.4.peg.1140) and 1185660.4.peg.1145

435. MNXR27638
   MNXM10368 + NADP+ <=> MNXM10370 + H+ + NADPH  (cytosol)
   Genes: 1185660.4.peg.3753 or 1185660.4.peg.1112 or 1185660.4.peg.3578 or 1185660.4.peg.409 or 1185660.4.peg.401 or 1185660.4.peg.1143 or 1185660.4.peg.4522

436. MNXR27639
   MNXM10368 => MNXM8197 + H2O  (cytosol)
   Genes: unknown gene

437. MNXR27640
   MNXM8197 + H+ + NADPH => MNXM8195 + NADP+  (cytosol)
   Genes: 1185660.4.peg.375

438. 6-methyl-octanoyl-ACP:malonyl-[acyl-carrier-protein] C-acyltransferase (decarboxylating) (rxn05367_c0), EC 2.3.1.0
   MNXM8195 + Malonyl-[acyl-carrier protein] => ACP + MNXM10448 + CO2  (cytosol)
   Genes: 1185660.4.peg.1145 and (1185660.4.peg.1140 or 1185660.4.peg.2283)

439. MNXR27642
   MNXM10446 + NADP+ <=> MNXM10448 + H+ + NADPH  (cytosol)
   Genes: 1185660.4.peg.3578 or 1185660.4.peg.409 or 1185660.4.peg.401 or 1185660.4.peg.4522 or 1185660.4.peg.1143 or 1185660.4.peg.1112 or 1185660.4.peg.3753

440. MNXR27643
   MNXM10446 => MNXM8220 + H2O  (cytosol)
   Genes: unknown gene

441. MNXR27644
   MNXM8220 + H+ + NADPH => MNXM8218 + NADP+  (cytosol)
   Genes: 1185660.4.peg.375

442. 8-methyl-decanoyl-ACP:malonyl-[acyl-carrier-protein] C-acyltransferase (decarboxylating) (rxn05371_c0), EC 2.3.1.0
   MNXM8218 + Malonyl-[acyl-carrier protein] => ACP + MNXM9655 + CO2  (cytosol)
   Genes: 1185660.4.peg.1145 and (1185660.4.peg.1140 or 1185660.4.peg.2283)

443. MNXR27646
   MNXM9655 + H+ + NADPH <=> MNXM9653 + NADP+  (cytosol)
   Genes: 1185660.4.peg.409 or 1185660.4.peg.401 or 1185660.4.peg.1143 or 1185660.4.peg.4522 or 1185660.4.peg.3578 or 1185660.4.peg.3753 or 1185660.4.peg.1112

444. MNXR27647
   MNXM9653 => MNXM8004 + H2O  (cytosol)
   Genes: unknown gene

445. MNXR27648
   MNXM8004 + H+ + NADPH => MNXM8003 + NADP+  (cytosol)
   Genes: 1185660.4.peg.375

446. 10-methyl-dodecanoyl-ACP:malonyl-[acyl-carrier-protein] C-acyltransferase (decarboxylating) (rxn05375_c0), EC 2.3.1.0
   MNXM8003 + Malonyl-[acyl-carrier protein] => ACP + MNXM9684 + CO2  (cytosol)
   Genes: 1185660.4.peg.1145 and (1185660.4.peg.1140 or 1185660.4.peg.2283)

447. MNXR27650
   MNXM9684 + H+ + NADPH <=> MNXM9682 + NADP+  (cytosol)
   Genes: 1185660.4.peg.4522 or 1185660.4.peg.1143 or 1185660.4.peg.401 or 1185660.4.peg.409 or 1185660.4.peg.3578 or 1185660.4.peg.1112 or 1185660.4.peg.3753

448. MNXR27651
   MNXM9682 => MNXM8015 + H2O  (cytosol)
   Genes: unknown gene

449. MNXR27652
   MNXM8015 + H+ + NADPH => MNXM6636 + NADP+  (cytosol)
   Genes: 1185660.4.peg.375

450. 12-methyl-tetra-decanoyl-ACP:malonyl-[acyl-carrier-protein] C-acyltransferase (decarboxylating) (rxn05379_c0), EC 2.3.1.0
   MNXM6636 + Malonyl-[acyl-carrier protein] => ACP + MNXM9700 + CO2  (cytosol)
   Genes: (1185660.4.peg.1140 or 1185660.4.peg.2283) and 1185660.4.peg.1145

451. MNXR27654
   MNXM9700 + H+ + NADPH <=> MNXM9698 + NADP+  (cytosol)
   Genes: 1185660.4.peg.1143 or 1185660.4.peg.4522 or 1185660.4.peg.409 or 1185660.4.peg.401 or 1185660.4.peg.3578 or 1185660.4.peg.3753 or 1185660.4.peg.1112

452. MNXR27655
   MNXM9698 => MNXM8024 + H2O  (cytosol)
   Genes: unknown gene

453. MNXR27656
   MNXM8024 + H+ + NADPH => MNXM8022 + NADP+  (cytosol)
   Genes: 1185660.4.peg.375

454. MNXR27659
   MNXM10326 + NADP+ <=> MNXM10327 + H+ + NADPH  (cytosol)
   Genes: 1185660.4.peg.401 or 1185660.4.peg.409 or 1185660.4.peg.4522 or 1185660.4.peg.1143 or 1185660.4.peg.3578 or 1185660.4.peg.1112 or 1185660.4.peg.3753

455. MNXR27660
   MNXM10326 => MNXM8176 + H2O  (cytosol)
   Genes: unknown gene

456. MNXR27661
   MNXM8176 + H+ + NADPH => MNXM8175 + NADP+  (cytosol)
   Genes: 1185660.4.peg.375

457. 5-methyl-hexanoyl-ACP:malonyl-[acyl-carrier-protein] C-acyltransferase (decarboxylating) (rxn05388_c0), EC 2.3.1.0
   MNXM8175 + Malonyl-[acyl-carrier protein] => ACP + MNXM10423 + CO2  (cytosol)
   Genes: (1185660.4.peg.1140 or 1185660.4.peg.2283) and 1185660.4.peg.1145

458. MNXR27663
   MNXM10422 + NADP+ <=> MNXM10423 + H+ + NADPH  (cytosol)
   Genes: 1185660.4.peg.3578 or 1185660.4.peg.1143 or 1185660.4.peg.4522 or 1185660.4.peg.409 or 1185660.4.peg.401 or 1185660.4.peg.1112 or 1185660.4.peg.3753

459. MNXR27664
   MNXM10422 => MNXM8210 + H2O  (cytosol)
   Genes: unknown gene

460. MNXR27665
   MNXM8210 + H+ + NADPH => MNXM8209 + NADP+  (cytosol)
   Genes: 1185660.4.peg.375

461. 7-methyl-octanoyl-ACP:malonyl-[acyl-carrier-protein] C-acyltransferase (decarboxylating) (rxn05392_c0), EC 2.3.1.0
   MNXM8209 + Malonyl-[acyl-carrier protein] => ACP + MNXM10475 + CO2  (cytosol)
   Genes: (1185660.4.peg.2283 or 1185660.4.peg.1140) and 1185660.4.peg.1145